Organism: Oryza sativa ssp. indica
Source: MapMan bin assignment (PLAZA 5.0)

Regulatory protein (1):
OsR498G0100328800.01

NPR1-interactive transcription factor (6):
OsR498G0100671100.01, OsR498G0102177400.01, OsR498G0305829600.01, OsR498G0511090500.01, OsR498G0612061600.01, OsR498G0714993500.01

Regulatory protein (1):
OsR498G0203539800.01

Regulatory protein (18):
OsR498G0204123500.01, OsR498G1120694900.01, OsR498G1120697900.01, OsR498G0307145300.01, OsR498G0307298200.01, OsR498G1221864900.01, OsR498G0815887900.01, OsR498G1120688900.01, OsR498G1221866100.01, OsR498G0306282100.01, OsR498G0917061100.01, OsR498G1221837800.01, OsR498G0100119500.01, OsR498G1120689300.01, OsR498G1221865700.01, OsR498G0203082600.01, OsR498G1120697100.01, OsR498G0408647100.01

Pipecolic acid metabolism (3):
OsR498G1019092300.01, OsR498G1221807500.01, OsR498G0917747400.01

MapMan bin: External stimuli response > pathogen > defense mechanisms > systemic acquired resistance (SAR)
Identifier: 26.9.3.1
Parent bin: External stimuli response > pathogen > defense mechanisms
Child terms with annotated genes: External stimuli response > pathogen > defense mechanisms > systemic acquired resistance (SAR) > regulatory protein (NPR1) (1); External stimuli response > pathogen > defense mechanisms > systemic acquired resistance (SAR) > NPR1-interactive transcription factor (TGA) (6); External stimuli response > pathogen > defense mechanisms > systemic acquired resistance (SAR) > regulatory protein (SNI1) (1); External stimuli response > pathogen > defense mechanisms > systemic acquired resistance (SAR) > regulatory protein (CBP60/SARD) (18); External stimuli response > pathogen > defense mechanisms > systemic acquired resistance (SAR) > pipecolic acid metabolism (3)
